Aromatic Compound degradation in Streptomyces leeuwenhoekii C34 DSM 42122 NRRL B 24963
Subsystem of EMBL GEMs Streptomyces leeuwenhoekii C34 DSM 42122 NRRL B 24963, a genome-scale metabolic model of Streptomyces leeuwenhoekii C34 DSM 42122 NRRL B 24963. It holds 7 reactions and 3 genes.
The model file names no subsystems; reactions are grouped by the subsystem or pathway that their identifiers have in BiGG, VMH, KEGG or MetaCyc, so a group may be only a fragment of its pathway.

- CoA + 4 H+ + O-Succinylbenzoyl-CoA <=> Succinyl-CoA + Benzoyl-CoA in the cytosol. Benzoylsuccinyl-CoA thiolase, no gene assigned.
- 4 H+ + Succinyl-CoA + Benzoate <=> Succinate + Benzoyl-CoA in the cytosol. Succinyl:benzoate CoA transferase, no gene assigned.
- 4-Hydroxybenzoate + Succinyl-CoA <=> Succinate + 4 hydroxybenoyl CoA in the cytosol. Succinyl:4-hydroxybenzoate CoA transferase, no gene assigned.
- H2O + NAD+ + Benzaldehyde => 2 H+ + NADH + Benzoate in the cytosol. Benzaldehyde dehydrogenase (EC 1.2.1.29), encoded by WP_029381567.1 or WP_029386598.1.
- ATP + CoA + 4 H+ + Benzoate => AMP + Diphosphate + Benzoyl-CoA in the cytosol. Benzoate CoA ligase (EC 6.2.1.25), encoded by WP_029382463.1.
- H2O + NAD+ + 4-Hydroxybenzaldehyde => 4-Hydroxybenzoate + 2 H+ + NADH in the cytosol. VNDH 2 (EC 1.2.1.64), encoded by WP_029381567.1.
- 4-Hydroxybenzoate + ATP + CoA => AMP + Diphosphate + 4 hydroxybenoyl CoA in the cytosol. 4-hydroxybenzoate--coenzyme A ligase (EC 6.2.1.27), encoded by WP_029382463.1.